Fructose and mannose metabolism in Methylovorus sp. (strain MP688)
Subsystem of Path2Models BMID000000141357, a genome-scale metabolic model of Methylovorus sp. (strain MP688). It holds 16 reactions and 17 genes.
The model assigns no subsystems; reactions are grouped by the KEGG pathway of their KEGG reaction, so a group may be only a fragment of its pathway. Arrows are two-way because the pipeline did not curate directions.

reaction | equation | compartment | EC | gene rule | PMID
MNXR2184_i: D-fructose-1,6-bisphosphate D-glyceraldehyde-3-phosphate-lyase (glycerone-phosphate-forming) | D-fructofuranose 1,6-bisphosphate(4-) <-> D-glyceraldehyde 3-phosphate + glycerone phosphate | intracellular | 4.1.2.13 | MPQ_0509 or MetaCyc_GHJT_509_MONOMER | -
MNXR5115_i: D-glyceraldehyde-3-phosphate aldose-ketose-isomerase | glycerone phosphate <-> D-glyceraldehyde 3-phosphate | intracellular | 5.3.1.1 | MPQ_0702 or MetaCyc_GHJT_702_MONOMER | -
MNXR2185_i: D-Fructose 1-phosphate D-glyceraldehyde-3-phosphate-lyase | D-glyceraldehyde + glycerone phosphate <-> D-fructofuranose 1-phosphate(2-) | intracellular | 4.1.2.13 | MPQ_0509 | -
MNXR59461_i: Protein-N(pai)-phosphohistidine:sugar N(pai)-phosphotransferase | 2 H(+) + Protein histidine + D-fructofuranose 1-phosphate(2-) <-> beta-D-fructofuranose + Protein N(pi)-phospho-L-histidine | intracellular | 2.7.1.69 | MPQ_1860 | -
MNXR35952_i: ATP:D-fructose 6-phosphotransferase | H(+) + ADP + beta-D-fructofuranose 6-phosphate(2-) <-> beta-D-fructofuranose + ATP | intracellular | 2.7.1.1, 2.7.1.4 | MPQ_2705 | -
MNXR20480_i: ATP:D-fructose 1-phosphotransferase | H(+) + ADP + D-fructofuranose 1-phosphate(2-) <-> beta-D-fructofuranose + ATP | intracellular | 2.7.1.3 | MPQ_1860 | -
MNXR2301_i: ATP:D-fructose-1-phosphate 6-phosphotransferase | H(+) + D-fructofuranose 1,6-bisphosphate(4-) + ADP <-> ATP + D-fructofuranose 1-phosphate(2-) | intracellular | 2.7.1.56 | MPQ_1859 or MetaCyc_GHJT_1859_MONOMER | -
MNXR2194_i: L-Fuculose-1-phosphate lactaldehyde-lyase | (S)-lactaldehyde + glycerone phosphate <-> L-fuculose 1-phosphate(2-) | intracellular | 4.1.2.17 | MPQ_0893 or MPQ_2007 | -
MNXR39683_i: D-Fructose-1,6-bisphosphate 1-phosphohydrolase | H2O + D-fructofuranose 1,6-bisphosphate(4-) <-> beta-D-fructofuranose 6-phosphate(2-) + phosphate | intracellular | 3.1.3.11 | MPQ_2127 or MetaCyc_GHJT_1862_MONOMER or MetaCyc_GHJT_2127_MONOMER | -
MNXR39694_i: ATP:D-fructose-6-phosphate 1-phosphotransferase | H(+) + D-fructofuranose 1,6-bisphosphate(4-) + ADP <-> ATP + beta-D-fructofuranose 6-phosphate(2-) | intracellular | 2.7.1.11 | MPQ_2127 or MetaCyc_GHJT_1859_MONOMER | -
MNXR39690_i: diphosphate:D-fructose-6-phosphate 1-phosphotransferase | H(+) + D-fructofuranose 1,6-bisphosphate(4-) + phosphate <-> diphosphate(3-) + beta-D-fructofuranose 6-phosphate(2-) | intracellular | 2.7.1.90 | MPQ_2127 | -
MNXR35641_i: D-mannose-6-phosphate aldose-ketose-isomerase | beta-D-fructofuranose 6-phosphate(2-) <-> D-mannopyranose 6-phosphate(2-) | intracellular | 5.3.1.8 | MetaCyc_GHJT_1826_MONOMER | -
MNXR4351_i: D-mannose 6-phosphate 1,6-phosphomutase | alpha-D-mannose 1-phosphate(2-) <-> D-mannopyranose 6-phosphate(2-) | intracellular | 5.4.2.8 | MPQ_0867 or MetaCyc_GHJT_1881_MONOMER | -
MNXR3412_i: GTP:alpha-D-mannose-1-phosphate guanylyltransferase | H(+) + GTP + alpha-D-mannose 1-phosphate(2-) <-> diphosphate(3-) + GDP-alpha-D-mannose | intracellular | 2.7.7.13 | MetaCyc_GHJT_1826_MONOMER | -
MNXR2783_i: GDP-mannose 4,6-hydro-lyase (GDP-4-dehydro-6-deoxy-D-mannose-forming) | H2O + GDP-4-dehydro-6-deoxy-alpha-D-mannose(2-) <-> GDP-alpha-D-mannose | intracellular | 4.2.1.47 | MPQ_0116 | -
MNXR55693_i: GDP:D-mannose-1-phosphate guanylyltransferase | H(+) + GDP-alpha-D-mannose + phosphate <-> H(+) + GDP(2-) + alpha-D-mannose 1-phosphate(2-) | intracellular | 2.7.7.22 | MetaCyc_GHJT_1826_MONOMER | -